Nucleotide excision repair - Gemella morbillorum
KEGG pathway gmo03420
Organism: Gemella morbillorum (Prokaryotes > Bacteria > Bacilli > Gemella)
Derived from the reference map by orthology, which does not show that the pathway is active here.
Class: Genetic Information Processing > Replication and repair

Genes
mfd_1 (NCTC11323_00599): Transcription-repair-coupling factor [K03723; EC 5.6.2.4]
mfd_2 (NCTC11323_00600): Transcription-repair-coupling factor [K03723; EC 5.6.2.4]
uvrA (NCTC11323_01011): Excinuclease ABC subunit [K03701]
uvrB (NCTC11323_00761): Excinuclease ABC subunit [K03702]
uvrC (NCTC11323_00904): Excinuclease ABC subunit [K03703]
